Organism: Streptomyces wuyuanensis. Proteins placed by automatic annotation (unreviewed entries).

Sub-pathway: acetoacetate and fumarate from L-phenylalanine
Step 4 of 6: homogentisate 1,2-dioxygenase (EC 1.13.11.5). Genes: hmgA (SAMN05444921_114197, A0A1G9WUP1)
  homogentisate + O2 = 4-maleylacetoacetate + H(+) [RHEA:15449]

Not placed at a step:
Other members. Genes: SAMN05444921_13097 (A0A1H0CMI1)

Pathway: L-phenylalanine degradation (amino-acid degradation) in Streptomyces wuyuanensis.
